Nucleotide Salvage Pathway in Paenibacillus alginolyticus DSM 5050 NBRC 15375
Subsystem of EMBL GEMs Paenibacillus alginolyticus DSM 5050 NBRC 15375, a genome-scale metabolic model of Paenibacillus alginolyticus DSM 5050 NBRC 15375. It holds 101 reactions and 67 genes.
The model file names no subsystems; reactions are grouped by the subsystem or pathway that their identifiers have in BiGG, VMH, KEGG or MetaCyc, so a group may be only a fragment of its pathway.

- 2',3'-Cyclic UMP + H2O -> 3'-UMP + H+ in the periplasm. 2',3'-cyclic-nucleotide phosphodiesterase (UMP) (periplasm) (EC 3.1.4.16), encoded by WP_051253976.1.
- 3'-UMP + H2O -> Phosphate + Uridine in the periplasm. 3'-nucleotidase (UMP) (periplasm) (EC 3.1.3.6), encoded by WP_051253976.1.
- 2',3'-Cyclic CMP + H2O -> 3'-cmp + H+ in the periplasm. 2',3'-cyclic-nucleotide phosphodiesterase (CMP) (periplasm) (EC 3.1.4.16), encoded by WP_051253976.1.
- 3'-cmp + H2O -> Cytidine + Phosphate in the periplasm. 3'-nucleotidase (CMP) (periplasm) (EC 3.1.3.6), encoded by WP_051253976.1.
- 2',3'-Cyclic AMP + H2O -> 3'-AMP + H+ in the periplasm. 2',3'-cyclic-nucleotide phosphodiesterase (AMP) (periplasm) (EC 3.1.4.16), encoded by WP_051253976.1.
- 3'-AMP + H2O -> Adenosine + Phosphate in the periplasm. 3'-nucleotidase (AMP) (periplasm) (EC 3.1.3.6), encoded by WP_051253976.1.
- 2',3'-Cyclic GMP + H2O -> 3'-GMP + H+ in the periplasm. 2',3'-cyclic-nucleotide phosphodiesterase (GMP) (periplasm) (EC 3.1.4.16), encoded by WP_051253976.1.
- 3'-GMP + H2O -> Guanosine + Phosphate in the periplasm. 3'-nucleotidase (GMP) (periplasm) (EC 3.1.3.6), encoded by WP_051253976.1.
- AMP + ATP <-> 2 ADP in the cytosol. Adenylate kinase (EC 2.7.4.3), encoded by WP_029196447.1.
- AMP + GTP <-> ADP + GDP in the cytosol. Adentylate kinase (GTP) (EC 2.7.4.4), encoded by WP_029198476.1.
- ATP -> CAMP + Diphosphate in the cytosol. Adenylate cyclase (EC 4.6.1.1), encoded by WP_029193461.1.
- CAMP + H2O -> AMP + H+ in the cytosol. 3',5'-cyclic-nucleotide phosphodiesterase (EC 3.1.4.53), encoded by WP_084160582.1.
- ATP + H+ + H2O -> ITP + Ammonium in the cytosol. ATP amine hydrolysis (spontaneous) (EC 3.5.4.18), spontaneous (no gene).
- H2O + ITP -> H+ + IDP + Phosphate in the cytosol. Nucleoside-triphosphatase (ITP) (EC 3.6.1.5), encoded by WP_029195878.1 or WP_029197750.1.
- H2O + ITP -> H+ + IMP + Diphosphate in the cytosol. Nucleoside triphosphate pyrophosphorylase (itp) (EC 3.6.1.8), encoded by WP_029194622.1 or WP_029197992.1.
- Cytosine + H+ + H2O -> Ammonium + Uracil in the cytosol. Cytosine deaminase (EC 3.5.4.1), encoded by WP_029194425.1 or WP_084160090.1.
- Deoxyuridine + Phosphate <-> 2-Deoxy-D-ribose 1-phosphate + Uracil in the cytosol. Deoxyuridine phosphorylase (EC 2.4.2.4), encoded by WP_029192946.1 or WP_029192948.1.
- Deoxyadenosine + Phosphate <-> 2-Deoxy-D-ribose 1-phosphate + Adenine in the cytosol. Purine-nucleoside phosphorylase (Deoxyadenosine) (EC 2.4.2.1), encoded by WP_029192945.1 or WP_029192946.1.
- Deoxyguanosine + Phosphate <-> 2-Deoxy-D-ribose 1-phosphate + Guanine in the cytosol. Purine-nucleoside phosphorylase (Deoxyguanosine) (EC 2.4.2.4), encoded by WP_029192945.1 or WP_029192946.1.
- Deoxyinosine + Phosphate <-> 2-Deoxy-D-ribose 1-phosphate + Hypoxanthine in the cytosol. Purine-nucleoside phosphorylase (Deoxyinosine) (EC 2.4.2.4), encoded by WP_029192945.1 or WP_029192946.1.
- Phosphate + Thymidine <-> 2-Deoxy-D-ribose 1-phosphate + Thymine in the cytosol. Thymidine phosphorylase (EC 2.4.2.4), encoded by WP_029192948.1.
- H2O + Hypoxanthine + NAD+ -> H+ + NADH + Xanthine in the cytosol. Hypoxanthine dehydrogenase (EC 1.17.1.4), encoded by WP_029198014.1 or WP_029198015.1 or WP_029198016.1 or WP_036634457.1 or WP_051253850.1 or (WP_029194293.1 and WP_029194295.1 and WP_029197461.1).
- Phosphate + Xanthosine <-> Alpha-D-Ribose 1-phosphate + Xanthine in the cytosol. Purine-nucleoside phosphorylase (Xanthosine) (EC 2.4.2.1), encoded by WP_029192945.1 or WP_029192946.1.
- Adenosine + Phosphate <-> Adenine + Alpha-D-Ribose 1-phosphate in the cytosol. Purine-nucleoside phosphorylase (Adenosine) (EC 2.4.2.1), encoded by WP_029192945.1 or WP_029192946.1.
- Adenine + H+ + H2O -> Hypoxanthine + Ammonium in the cytosol. Adenine deaminase (EC 3.5.4.2), encoded by WP_029193781.1 or WP_029198702.1.
- Hypoxanthine + 5-Phospho-alpha-D-ribose 1-diphosphate -> IMP + Diphosphate in the cytosol. Hypoxanthine phosphoribosyltransferase (Hypoxanthine) (EC 2.4.2.8), encoded by WP_029197788.1.
- Inosine + Phosphate <-> Hypoxanthine + Alpha-D-Ribose 1-phosphate in the cytosol. Purine-nucleoside phosphorylase (Inosine) (EC 2.4.2.15), encoded by WP_029192945.1 or WP_029192946.1.
- Guanosine + Phosphate <-> Guanine + Alpha-D-Ribose 1-phosphate in the cytosol. Purine-nucleoside phosphorylase (Guanosine) (EC 2.4.2.15), encoded by WP_029192945.1 or WP_029192946.1.
- Guanine + H+ + H2O -> Ammonium + Xanthine in the cytosol. Guanine deaminase (EC 3.5.4.3), encoded by WP_029198023.1.
- H2O + NAD+ + Xanthine -> H+ + NADH + Urate in the cytosol. Xanthine dehydrogenase (EC 1.17.1.4), encoded by WP_029198014.1 or WP_029198015.1 or WP_029198016.1 or WP_036634457.1 or WP_051253850.1 or (WP_029194293.1 and WP_029194295.1 and WP_029197461.1).
- 5-Phospho-alpha-D-ribose 1-diphosphate + Xanthine -> Diphosphate + Xanthosine 5'-phosphate in the cytosol. Xanthine phosphoribosyltransferase (EC 2.4.2.8), encoded by WP_029193923.1.
- H2O + Xanthosine 5'-phosphate -> Phosphate + Xanthosine in the cytosol. 5'-nucleotidase (XMP) (EC 3.1.3.5), encoded by WP_051253976.1.
- Guanine + 5-Phospho-alpha-D-ribose 1-diphosphate -> GMP + Diphosphate in the cytosol. Guanine phosphoribosyltransferase (EC 2.4.2.8), encoded by WP_029196918.1 or WP_029197788.1.
- ATP + GMP <-> ADP + GDP in the cytosol. Guanylate kinase (GMP:ATP) (EC 2.7.4.8), encoded by WP_029195621.1 or WP_029198476.1.
- GMP + H2O -> Guanosine + Phosphate in the cytosol. 5'-nucleotidase (GMP) (EC 3.1.3.5), encoded by WP_051253976.1.
- Phosphate + Uridine <-> Alpha-D-Ribose 1-phosphate + Uracil in the cytosol. Pyrimidine-nucleoside phosphorylase (uracil) (EC 2.4.2.3), encoded by WP_029192948.1 or WP_029197870.1.
- 5-Phospho-alpha-D-ribose 1-diphosphate + Uracil -> Diphosphate + UMP in the cytosol. Uracil phosphoribosyltransferase (EC 2.4.2.9), encoded by WP_029195667.1 or WP_029196045.1.
- H2O + UMP -> Phosphate + Uridine in the cytosol. 5'-nucleotidase (UMP) (EC 3.1.3.5), encoded by WP_029194374.1 or WP_029195980.1 or WP_051253976.1.
- ATP + Uridine -> ADP + H+ + UMP in the cytosol. Uridine kinase  ATPUridine (EC 2.7.1.48), encoded by WP_029194202.1.
- ATP + UMP <-> ADP + UDP in the cytosol. UMP kinase (EC 2.7.4.4), encoded by WP_029192992.1 or WP_029195235.1 or WP_029197956.1.
- GTP + Uridine -> GDP + H+ + UMP in the cytosol. Uridine kinase (GTP:Uridine) (EC 2.7.1.48), encoded by WP_029194202.1 or WP_029195923.1.
- Adenine + 5-Phospho-alpha-D-ribose 1-diphosphate -> AMP + Diphosphate in the cytosol. Adenine phosphoribosyltransferase (EC 2.4.2.8), encoded by WP_029196918.1.
- ATP + CMP <-> ADP + CDP in the cytosol. Cytidylate kinase (CMP) (EC 2.7.4.25), encoded by WP_029192992.1 or WP_029197956.1.
- ATP + CDP <-> ADP + CTP in the cytosol. Nucleoside-diphosphate kinase (ATP:CDP) (EC 2.7.4.6), encoded by WP_029193017.1.
- CTP + H2O -> CDP + H+ + Phosphate in the cytosol. Nucleoside-triphosphatase (CTP) (EC 3.6.1.5), encoded by WP_029195878.1 or WP_029197750.1.
- CDP + Reduced thioredoxin -> DCDP + H2O + Oxidized thioredoxin in the cytosol. Ribonucleoside-diphosphate reductase (CDP) (EC 1.17.4.1), encoded by WP_029194765.1 or WP_029198611.1.
- ATP + DCMP <-> ADP + DCDP in the cytosol. Cytidylate kinase (dCMP) (EC 2.7.4.25), encoded by WP_029192992.1 or WP_029197956.1.
- ATP + DCDP <-> ADP + DCTP in the cytosol. Nucleoside-diphosphate kinase (ATP:dCDP) (EC 2.7.4.6), encoded by WP_029193017.1.
- DCTP + H2O -> DCMP + H+ + Diphosphate in the cytosol. Nucleoside triphosphate pyrophosphorylase (dctp) (EC 3.6.1.65), encoded by WP_029195925.1 or WP_029197992.1 or WP_029198157.1.
- DCMP + H2O -> Deoxycytidine + Phosphate in the cytosol. 5'-nucleotidase (dCMP) (EC 3.1.3.89), encoded by WP_029197066.1 or WP_051253976.1.
- Deoxycytidine + H+ + H2O -> Deoxyuridine + Ammonium in the cytosol. Deoxycytidine deaminase (EC 3.5.4.5), encoded by WP_029195890.1.
- ATP + Deoxyuridine -> ADP + DUMP + H+ in the cytosol. Deoxyuridine kinase (ATP:Deoxyuridine) (EC 2.7.1.21), encoded by WP_029194538.1.
- DUMP + H2O -> Deoxyuridine + Phosphate in the cytosol. 5'-nucleotidase (dUMP) (EC 3.1.3.89), encoded by WP_029194374.1 or WP_029195980.1 or WP_029197066.1 or WP_051253976.1.
- DUMP + 5,10-Methylenetetrahydrofolate -> 7,8-Dihydrofolate + DTMP in the cytosol. Thymidylate synthase (EC 2.1.1.45), encoded by WP_029198589.1.
- ATP + DTMP <-> ADP + DTDP in the cytosol. DTMP kinase (EC 2.7.4.9), encoded by WP_029198489.1.
- ATP + DTDP <-> ADP + DTTP in the cytosol. Nucleoside-diphosphate kinase (ATP:dTDP) (EC 2.7.4.6), encoded by WP_029193017.1.
- DTTP + H2O -> DTMP + H+ + Diphosphate in the cytosol. Nucleoside triphosphate pyrophosphorylase (dttp) (EC 3.6.1.19), encoded by WP_029195925.1 or WP_029197992.1.
- DTMP + H2O -> Phosphate + Thymidine in the cytosol. 5'-nucleotidase (dTMP) (EC 3.1.3.89), encoded by WP_029194374.1 or WP_029195980.1 or WP_029197066.1 or WP_051253976.1.
- ATP + Thymidine -> ADP + DTMP + H+ in the cytosol. Thymidine kinase (ATP:thymidine) (EC 2.7.1.21), encoded by WP_029194538.1.
- ATP + DUMP <-> ADP + DUDP in the cytosol. Uridylate kinase (dUMP) (EC 2.7.4.9), encoded by WP_029192992.1 or WP_029195235.1 or WP_029197956.1 or WP_029198489.1.
- ATP + DUDP <-> ADP + DUTP in the cytosol. Nucleoside-diphosphate kinase (ATP:dUDP) (EC 2.7.4.6), encoded by WP_029193017.1.
- DUTP + H2O -> DUMP + H+ + Diphosphate in the cytosol. DUTP diphosphatase (EC 3.6.1.23), encoded by WP_029195925.1 or WP_051253392.1.
- CTP + H2O -> CMP + H+ + Diphosphate in the cytosol. Nucleoside triphosphate pyrophosphorylase (ctp) (EC 3.6.1.8), encoded by WP_029197992.1 or WP_029198157.1.
- CTP + Reduced thioredoxin -> DCTP + H2O + Oxidized thioredoxin in the cytosol. Ribonucleoside triphosphate reductase  CTP (EC 1.17.4.2), encoded by WP_029193477.1 or WP_029194788.1.
- 2 GTP -> 2 Diphosphate + Cyclic diguanosine monophosphate in the cytosol. Diguanylate cyclase, encoded by WP_029194843.1 or WP_029195705.1 or WP_029196406.1 or WP_029197000.1 or WP_036633235.1 or WP_051253066.1 or WP_051253273.1 or WP_051253360.1 or WP_051253434.1 or WP_051253842.1 or WP_084160146.1.
- GTP + H+ + H2O -> Ammonium + XTP in the cytosol. GTP amine hydrolysis (spontaneous), spontaneous (no gene).
- H2O + XTP -> H+ + Diphosphate + Xanthosine 5'-phosphate in the cytosol. Nucleoside triphosphate pyrophosphorylase (xtp) (EC 3.6.1.66), encoded by WP_029194622.1.
- H2O + 5-Phosphoguanylyl(3->5)guanosine -> 2 GMP + H+ in the cytosol. Linear diguanylate phosphodiesterase, no gene assigned.
- ATP + GDP <-> ADP + GTP in the cytosol. Nucleoside-diphosphate kinase (ATP:GDP) (EC 2.7.4.6), encoded by WP_029193017.1.
- ATP + UDP <-> ADP + UTP in the cytosol. Nucleoside-diphosphate kinase (ATP:UDP) (EC 2.7.4.6), encoded by WP_029193017.1.
- H2O + UTP -> H+ + Diphosphate + UMP in the cytosol. Nucleoside triphosphate pyrophosphorylase (utp) (EC 3.6.1.8), encoded by WP_029197992.1.
- Reduced thioredoxin + UTP -> DUTP + H2O + Oxidized thioredoxin in the cytosol. Ribonucleoside triphosphate reductase  UTP (EC 1.17.4.2), encoded by WP_029193477.1 or WP_029194788.1.
- ATP + H+ + Nicotinate D-ribonucleotide <-> Deamino-NAD+ + Diphosphate in the cytosol. Nicotinate-nucleotide adenylyltransferase (EC 2.7.7.18), encoded by WP_029193566.1.
- CMP + H2O -> Cytidine + Phosphate in the cytosol. 5'-nucleotidase (CMP) (EC 3.1.3.91), encoded by WP_051253976.1.
- Cytidine + H+ + H2O -> Ammonium + Uridine in the cytosol. Cytidine deaminase (EC 3.5.4.5), encoded by WP_029195890.1.
- ATP + Cytidine -> ADP + CMP + H+ in the cytosol. ATP:cytidine 5'-phosphotransferase (EC 2.7.1.48), encoded by WP_029194202.1.
- Cytidine + GTP -> CMP + GDP + H+ in the cytosol. Cytidine kinase (GTP) (EC 2.7.1.48), encoded by WP_029194202.1 or WP_029195923.1.
- AMP + H2O -> Adenosine + Phosphate in the cytosol. 5'-nucleotidase (AMP) (EC 3.1.3.5), encoded by WP_051253976.1.
- Adenosine + H+ + H2O -> Inosine + Ammonium in the cytosol. Adenosine deaminase (EC 3.5.4.4), encoded by WP_029198458.1.
- GTP + H2O -> GDP + H+ + Phosphate in the cytosol. Nucleoside-triphosphatase (GTP) (EC 3.6.5.6), encoded by WP_029195878.1 or WP_029197750.1.
- GTP + H2O -> GMP + H+ + Diphosphate in the cytosol. Nucleoside triphosphate pyrophosphorylase (gtp) (EC 3.6.1.8), encoded by WP_029195925.1 or WP_029197992.1.
- ATP + H2O -> AMP + H+ + Diphosphate in the cytosol. Nucleoside triphosphate pyrophosphorylase (atp) (EC 3.6.1.8), encoded by WP_029197992.1.
- GTP + H2O -> Guanosine + Inorganic triphosphate in the cytosol. Nucleoside triphosphate tripolyhydrolase, encoded by WP_036632511.1.
- ADP + Reduced thioredoxin -> DADP + H2O + Oxidized thioredoxin in the cytosol. Ribonucleoside-diphosphate reductase (ADP) (EC 1.17.4.1), encoded by WP_029194765.1 or WP_029198611.1.
- ATP + DAMP <-> ADP + DADP in the cytosol. Deoxyadenylate kinase (EC 2.7.4.3), encoded by WP_029193047.1 or WP_029196447.1.
- ATP + DADP <-> ADP + DATP in the cytosol. Nucleoside-diphosphate kinase (ATP:dADP) (EC 2.7.4.6), encoded by WP_029193017.1.
- DATP + H+ + H2O -> DITP + Ammonium in the cytosol. DATP amine hydrolysis (spontaneous), spontaneous (no gene).
- DITP + H2O -> DIMP + H+ + Diphosphate in the cytosol. Nucleoside triphosphate pyrophosphorylase (ditp) (EC 3.6.1.66), encoded by WP_029194622.1 or WP_029197992.1.
- DIMP + H2O -> Deoxyinosine + Phosphate in the cytosol. 5'-nucleotidase (dIMP), encoded by WP_029197066.1.
- DATP + H2O -> DAMP + H+ + Diphosphate in the cytosol. Nucleoside triphosphate pyrophosphorylase (datp) (EC 3.6.1.19), encoded by WP_029197992.1.
- DAMP + H2O -> Deoxyadenosine + Phosphate in the cytosol. 5'-nucleotidase (dAMP) (EC 3.1.3.89), encoded by WP_029197066.1 or WP_051253976.1.
- Deoxyadenosine + H+ + H2O -> Deoxyinosine + Ammonium in the cytosol. Deoxyadenosine deaminase (EC 3.5.4.4), encoded by WP_029198458.1.
- GDP + Reduced thioredoxin -> DGDP + H2O + Oxidized thioredoxin in the cytosol. Ribonucleoside-diphosphate reductase (GDP) (EC 1.17.4.1), encoded by WP_029194765.1 or WP_029198611.1.
- ATP + DGMP <-> ADP + DGDP in the cytosol. Deoxyguanylate kinase (dGMP:ATP) (EC 2.7.4.8), encoded by WP_029195621.1 or WP_029198476.1.
- ATP + DGDP <-> ADP + DGTP in the cytosol. Nucleoside-diphosphate kinase (ATP:dGDP) (EC 2.7.4.6), encoded by WP_029193017.1.
- DGTP + H2O -> DGMP + H+ + Diphosphate in the cytosol. Nucleoside triphosphate pyrophosphorylase (dgtp) (EC 3.6.1.19), encoded by WP_029195925.1 or WP_029197992.1.
- DGMP + H2O -> Deoxyguanosine + Phosphate in the cytosol. 5'-nucleotidase (dGMP) (EC 3.1.3.89), encoded by WP_029197066.1 or WP_051253976.1.
- DGTP + H2O -> Deoxyguanosine + Inorganic triphosphate in the cytosol. Nucleoside triphosphate tripolyhydrolase (EC 3.1.5.1), encoded by WP_036632511.1.
- Reduced thioredoxin + UDP -> DUDP + H2O + Oxidized thioredoxin in the cytosol. Ribonucleoside-diphosphate reductase (UDP) (EC 1.17.4.1), encoded by WP_029194765.1 or WP_029198611.1.
- ATP + Reduced thioredoxin -> DATP + H2O + Oxidized thioredoxin in the cytosol. Ribonucleoside triphosphate reductase  ATP (EC 1.17.4.2), encoded by WP_029193477.1 or WP_029194788.1.
- GTP + Reduced thioredoxin -> DGTP + H2O + Oxidized thioredoxin in the cytosol. Ribonucleoside triphosphate reductase  GTP (EC 1.17.4.2), encoded by WP_029193477.1 or WP_029194788.1.

Genes: WP_051253976.1, WP_029198458.1, WP_029193781.1, WP_029198702.1, WP_029196447.1, WP_029198476.1, WP_029193461.1, WP_029196918.1, WP_029194425.1, WP_084160090.1, WP_029195890.1, WP_029194202.1, WP_029195923.1, WP_029192992.1, WP_029197956.1, WP_029193047.1, WP_029195621.1, WP_029194843.1, WP_029195705.1, WP_029196406.1, WP_029197000.1, WP_036633235.1, WP_051253066.1, WP_051253273.1, WP_051253360.1, WP_051253434.1, WP_051253842.1, WP_084160146.1, WP_029198489.1, WP_029194538.1, WP_029192946.1, WP_029192948.1, WP_029195925.1, WP_051253392.1, WP_029198023.1, WP_029197788.1, WP_029198014.1, WP_029198015.1, WP_029198016.1, WP_036634457.1, WP_051253850.1, WP_029194293.1, WP_029194295.1, WP_029197461.1, WP_029193017.1, WP_029193566.1, WP_029194374.1, WP_029195980.1, WP_029197066.1, WP_029195878.1, WP_029197750.1, WP_029197992.1, WP_029194622.1, WP_029198157.1, WP_036632511.1, WP_084160582.1, WP_029192945.1, WP_029197870.1, WP_029194765.1, WP_029198611.1, WP_029193477.1, WP_029194788.1, WP_029198589.1, WP_029195235.1, WP_029195667.1, WP_029196045.1, WP_029193923.1